One subsystem of EMBL GEMs Actinopolymorpha alba DSM 45243, a genome-scale metabolic model of Actinopolymorpha alba DSM 45243: 5 reactions and 2 genes.
The model file names no subsystems; reactions are grouped by the subsystem or pathway that their identifiers have in BiGG, VMH, KEGG or MetaCyc, so a group may be only a fragment of its pathway.

1. DCPDPS
   Farnesyl diphosphate + 7 Isopentenyl diphosphate => 7 Diphosphate + (E,E,E,E,E,E,E,Z,Z) Decaprenyl diphosphate  (cytosol)

2. UDPDPS2
   Isopentenyl diphosphate + (E,E,E,E,E,E,E,Z,Z) Decaprenyl diphosphate => Diphosphate + Undecaprenyl diphosphate  (cytosol)
   Genes: WP_026256999.1

3. Decaprenyl synthase, EC 2.5.1.91
   Farnesyl diphosphate + 7 Isopentenyl diphosphate => 7 Diphosphate + All trans Decaprenyl diphosphate  (cytosol)

4. Undecaprenyl-diphosphate synthase
   Isopentenyl diphosphate + All trans Decaprenyl diphosphate => Diphosphate + Undecaprenyl diphosphate  (cytosol)
   Genes: WP_026256999.1

5. 2C-methyl-D-erythritol 2,4 cyclodiphosphate dehydratase
   2-C-methyl-D-erythritol 2,4-cyclodiphosphate + H+ => 1-hydroxy-2-methyl-2-(E)-butenyl 4-diphosphate + H2O  (cytosol)
   Genes: WP_020575649.1

Subsystem: Polyprenyl Metabolism